# Vesicle trafficking > endocytic trafficking > Retromer-mediated protein recycling > regulatory factor (SNX2)

Organism: Hordeum vulgare
Source: MapMan bin assignment (PLAZA 5.0)

Genes assigned to this bin (3):
- Horvu_MOREX_1H01G384000
- Horvu_MOREX_1H01G450000
- Horvu_MOREX_3H01G544900

Identifier: 22.4.2.3
Parent bin: Vesicle trafficking > endocytic trafficking > Retromer-mediated protein recycling
